Organism: Nesterenkonia sphaerica. Proteins placed by automatic annotation (unreviewed entries).

Sub-pathway: L-ectoine from L-aspartate 4-semialdehyde
Step 1 of 3: diaminobutyrate--2-oxoglutarate transaminase (EC 2.6.1.76). Genes: ectB (FEF27_11380, A0A5R9A2C6)
  L-2,4-diaminobutanoate + 2-oxoglutarate = L-aspartate 4-semialdehyde + L-glutamate [RHEA:11160]
Step 2 of 3: diaminobutyrate acetyltransferase (EC 2.3.1.178). Genes: ectA (FEF27_11375, A0A5R9A2I4)
  L-2,4-diaminobutanoate + acetyl-CoA = (2S)-4-acetamido-2-aminobutanoate + CoA + H(+) [RHEA:16901]
Step 3 of 3: ectoine synthase (EC 4.2.1.108). Genes: ectC (FEF27_11385, A0A5R9A3Q4)
  (2S)-4-acetamido-2-aminobutanoate = L-ectoine + H2O [RHEA:17281]

Pathway: ectoine biosynthesis (amine and polyamine biosynthesis) in Nesterenkonia sphaerica.
